Pathway: Phosphotransferase system (PTS) - Pectobacterium colocasium
KEGG pathway pcoa02060
Organism: Pectobacterium colocasium (Prokaryotes > Bacteria > Enterobacteria > Pectobacterium)
Genes are placed on KEGG's reference pathway by orthology. The organism may not use every step.
Only part of this genome's gene assignments is listed here.
Class: Environmental Information Processing > Membrane transport

## Interactions and regulation (reference wiring, genes placed by orthology)
- Key: -> activation, -| inhibition, => induced expression, =| repressed expression, --- binding, -+- dissociation, ..> indirect effect, -/- lost interaction, ... state change.
- ptsH -> PJ912_15035 [scrA]; the complex of PJ912_01480 [celA]/PJ912_12310 [celA]/PJ912_12450 [celA] + PJ912_07750 [celC]/PJ912_12430 [celC]/PJ912_24470 [celC]; PJ912_18240 [srlB]; the complex of PJ912_25140 [ulaA] + PJ912_08200 [ulaC] + PJ912_08205 [ulaB]/PJ912_25145 [ulaB] (phosphorylation)
- PJ912_15035 [scrA] is linked to Sucrose 6-phosphate (relation type not given)
- PJ912_18240 [srlB] is linked to Sorbitol 6-phosphate (relation type not given)
- The complex of PJ912_25140 [ulaA] + PJ912_08200 [ulaC] + PJ912_08205 [ulaB]/PJ912_25145 [ulaB] is linked to L-Ascorbate 6-phosphate (relation type not given)
- The complex of PJ912_01480 [celA]/PJ912_12310 [celA]/PJ912_12450 [celA] + PJ912_07750 [celC]/PJ912_12430 [celC]/PJ912_24470 [celC] is linked to N,N'-Diacetylchitobiose 6'-phosphate/6-Phospho-beta-D-glucosyl-(1,4)-D-glucose (relation type not given)
- ptsH -> PJ912_14925 [fruB] (phosphorylation)
- Sucrose is linked to PJ912_15035 [scrA] (relation type not given)
- D-Sorbitol is linked to PJ912_18240 [srlB] (relation type not given)
- Ascorbate is linked to the complex of PJ912_25140 [ulaA] + PJ912_08200 [ulaC] + PJ912_08205 [ulaB]/PJ912_25145 [ulaB] (relation type not given)
- Cellobiose/Chitobiose is linked to the complex of PJ912_01480 [celA]/PJ912_12310 [celA]/PJ912_12450 [celA] + PJ912_07750 [celC]/PJ912_12430 [celC]/PJ912_24470 [celC] (relation type not given)

## Genes
- PJ912_07750: PTS lactose/cellobiose transporter subunit IIA [K02759; EC 2.7.1.196, 2.7.1.205]
- PJ912_12430: PTS lactose/cellobiose transporter subunit IIA [K02759; EC 2.7.1.196, 2.7.1.205]
- PJ912_24470: PTS lactose/cellobiose transporter subunit IIA [K02759; EC 2.7.1.196, 2.7.1.205]
- PJ912_01480: PTS sugar transporter subunit IIB [K02760; EC 2.7.1.196, 2.7.1.205]
- PJ912_12310: PTS sugar transporter subunit IIB [K02760; EC 2.7.1.196, 2.7.1.205]
- PJ912_12450: PTS sugar transporter subunit IIB [K02760; EC 2.7.1.196, 2.7.1.205]
- PJ912_14925: fructose PTS transporter subunit IIA [K02768; EC 2.7.1.202]
- PJ912_18240: PTS glucitol/sorbitol transporter subunit IIA [K02781; EC 2.7.1.198]
- ptsH (PJ912_18415): phosphocarrier protein HPr [K02784]
- PJ912_15035: sucrose-specific PTS transporter subunit IIBC [K02810; EC 2.7.1.211]
- PJ912_08200: PTS sugar transporter subunit IIA [K02821; EC 2.7.1.194]
- PJ912_08205: PTS sugar transporter subunit IIB [K02822; EC 2.7.1.194]
- PJ912_25145: PTS sugar transporter subunit IIB [K02822; EC 2.7.1.194]
- PJ912_25140: PTS sugar transporter subunit IIC [K03475]
- npr (PJ912_14630): phosphocarrier protein NPr [K08485]
